D-ribose 5-phosphate biosynthesis in Methanofollis liminatans DSM 4140

Class: Carbohydrate biosynthesis. Proteins placed by automatic annotation (unreviewed entries).

Member: 5,6,7,8-tetrahydromethanopterin hydro-lyase (EC 4.2.1.147); 3-hexulose-6-phosphate synthase (EC 4.1.2.43). Genes: fae-hps (Metli_1729, J1ARM7)
  5,6,7,8-tetrahydromethanopterin + formaldehyde = 5,10-methylenetetrahydromethanopterin + H2O [RHEA:24678]
  D-ribulose 5-phosphate + formaldehyde = D-arabino-hex-3-ulose 6-phosphate [RHEA:25201]
